Organism: Actinobaculum massiliense ACS-171-V-Col2. Proteins placed by automatic annotation (unreviewed entries).

Other members. Genes: HMPREF9233_01520 (K9ED10), HMPREF9233_01655 (K9EDC1)

Pathway: proteasomal Pup-dependent pathway (protein degradation) in Actinobaculum massiliense ACS-171-V-Col2.
